Organism: Escherichia coli (strain SMS-3-5 / SECEC)
Category: Metabolite Pathway / Metabolic
Propagated by homology from SMP0290490

Proteins:
Alpha-2-macroglobulin; D-galactonate dehydratase; diguanylate cyclase; 3-ketoacyl-CoA thiolase

Genes in the diagram:
EcSMS35_1605, EcSMS35_2672, dgoD2, EcSMS35_0859, fadA, rutD, pcaI, EcSMS35_2371

Compounds and other labels in the diagram:
3-Oxoadipyl-CoA; Acetyl-CoA; Catechol; cis,cis-Muconic acid; Coenzyme A; Hydrogen Ion; Oxygen; Promoter; Succinic acid; Succinyl-CoA; Water

Description:
The benzoate degradation pathway involves the conversion of benzoate into intermediates that can enter central metabolic pathways such as the TCA cycle. This process is mediated by the catBCIJFD operon, which encodes enzymes responsible for the ortho-cleavage pathway of catechol, a key intermediate in benzoate catabolism. The catBCIJFD operon is made up of 6 genes (catB, catC, catI, catJ, catF and catD). It is regulated by two genes outside of the operon - CatM and an adjacent gene, benM, which encode LysR-type transcriptional regulators that can act both as activators and repressors of the catBCIJFD operon. cis,cis-muconate (CCM), produced from catechol ring cleavage, interacts with the LysR-type transcriptional regulator, to activate expression catBCIJFD operon. catB encodes Muconate cycloisomerase 1, an enzyme that converts cis,cis-muconate (a product of catechol cleavage) into muconolactone, catC encodes Muconolactone Delta-isomerase, which converts muconolactone into beta-ketoadipate enol-lactone, catD encodes β-ketoadipate enol-lactone hydrolase II also referred to as 3-oxoadipate enol-lactonase 2, which catalyzes the formation of beta-ketoadipate from beta-ketoadipate enol-lactone, catI and catJ encode 3-oxoadipate CoA-transferase subunit A and 3-oxoadipate CoA-transferase subunit B, which catalyze conversion of beta-ketoadipate to beta-ketoadipyl-CoA and lastly, catF encodes Beta-ketoadipyl-CoA thiolase, which converts beta-ketoadipyl-CoA into Succinyl-CoA and Acetyl-CoA which can then enter the TCA cycle.

Pathway: Benzoate degradation (catBCIJFD Operon activation) (SMP0535096)